L-arginine biosynthesis in Agrobacterium tomkonis CFBP 6623

Class: Amino-acid biosynthesis. Proteins placed by automatic annotation (unreviewed entries).

Sub-pathway: N(2)-acetyl-L-ornithine from L-glutamate
Step 1 of 4: amino-acid N-acetyltransferase (EC 2.3.1.1); glutamate N-acetyltransferase (EC 2.3.1.35). Genes: argJ (AGR3A_Lc120020, A0A1S7R258)
  L-glutamate + acetyl-CoA = N-acetyl-L-glutamate + CoA + H(+) [RHEA:24292]
  N(2)-acetyl-L-ornithine + L-glutamate = N-acetyl-L-glutamate + L-ornithine [RHEA:15349]
Step 2 of 4: acetylglutamate kinase (EC 2.7.2.8). Genes: argB (AGR3A_Cc420298, A0A1S7QEB8)
  N-acetyl-L-glutamate + ATP = N-acetyl-L-glutamyl 5-phosphate + ADP [RHEA:14629]
Step 3 of 4: N-acetyl-gamma-glutamyl-phosphate reductase (EC 1.2.1.38). Genes: argC (AGR3A_Cc260226, A0A1S7PLE6)
  N-acetyl-L-glutamate 5-semialdehyde + phosphate + NADP(+) = N-acetyl-L-glutamyl 5-phosphate + NADPH + H(+) [RHEA:21588]
Step 4 of 4: acetylornithine transaminase (EC 2.6.1.11). Genes: argD (AGR3A_Cc420242, A0A1S7QCQ1)
  N(2)-acetyl-L-ornithine + 2-oxoglutarate = N-acetyl-L-glutamate 5-semialdehyde + L-glutamate [RHEA:18049]

Sub-pathway: carbamoyl phosphate from bicarbonate
Step 1 of 1: carbamoyl-phosphate synthase (glutamine-hydrolyzing) (EC 6.3.5.5). Genes: carA (AGR3A_Cc160062, A0A1S7NS51)
  hydrogencarbonate + L-glutamine + 2 ATP + H2O = carbamoyl phosphate + L-glutamate + 2 ADP + phosphate + 2 H(+) [RHEA:18633]
  L-glutamine + H2O = L-glutamate + NH4(+) [RHEA:15889]
Step 1 of 1: carbamoyl-phosphate synthase (glutamine-hydrolyzing) (EC 6.3.5.5); carbamoyl-phosphate synthase (ammonia) (EC 6.3.4.16). Genes: carB (AGR3A_Cc160055, A0A1S7NS20)
  hydrogencarbonate + L-glutamine + 2 ATP + H2O = carbamoyl phosphate + L-glutamate + 2 ADP + phosphate + 2 H(+) [RHEA:18633]
  hydrogencarbonate + NH4(+) + 2 ATP = carbamoyl phosphate + 2 ADP + phosphate + 2 H(+) [RHEA:18029]

Sub-pathway: L-arginine from L-ornithine and carbamoyl phosphate
Step 2 of 3: argininosuccinate synthase (EC 6.3.4.5). Genes: argG (AGR3A_Cc20080, A0A1S7P434)
  L-citrulline + L-aspartate + ATP = 2-(N(omega)-L-arginino)succinate + AMP + diphosphate + H(+) [RHEA:10932]
Step 3 of 3: argininosuccinate lyase (EC 4.3.2.1). Genes: argH (AGR3A_Lc120094, A0A1S7R3P4), argH (AGR3A_Lc160188, A0A1S7RZY9)
  2-(N(omega)-L-arginino)succinate = fumarate + L-arginine [RHEA:24020]
